Organism: Rattus norvegicus (translated from human by orthology)

Regulation collected from pathway and interaction resources:
- Uba1 (Ubiquitin-like modifier-activating enzyme 1) acts on [this gene product] [HINT, SPIKE; PMID 27425610, 36563856]
- A0A0G2JSI8 regulates transcription of [this gene product] [HTRIdb; PMID 20610535]
- A6JNT8 regulates transcription of [this gene product] [PAZAR; PMID 19505939]
- Esr2 regulates transcription of [this gene product] [PAZAR; PMID 21235772]

Target: Ube2j2
Identifier: A0A0G2K8C5